Clusters of the STRING functional association network
Organism: Panicum hallii var. hallii

Mixed, incl. Vernalization insensitive 3-like, and Syntaxin 6, N-terminal: GQ55_9G391500, GQ55_9G445700, GQ55_6G066600, GQ55_6G085200, GQ55_2G368900
Mixed, incl. Transcription factor SAC51-like, and Growth-regulating factor: GQ55_9G438600, GQ55_9G453700, GQ55_8G201900, GQ55_4G017800, GQ55_2G095600
Mixed, incl. Protein of unknown function (DUF740), and RNA-directed DNA polymerase activity: GQ55_9G260100, GQ55_7G109600, GQ55_7G181600, GQ55_3G269500, GQ55_1G345900
Mixed, incl. ATG8-interacting protein 1/2, and Endosperm development: GQ55_5G182300, GQ55_5G418200, GQ55_5G503400, GQ55_2G102700, GQ55_1G235900
Mixed, incl. FCS-Like Zinc finger 12/13/14, and mRNA base-pairing post-transcriptional repressor activity: GQ55_9G448300, GQ55_9G464100, GQ55_6G197100, GQ55_2G201300, GQ55_1G137900
Mixed, incl. Putative nuclear localisation signal, and FCS-Like Zinc finger 8/MARD1: GQ55_9G241800, GQ55_9G564600, GQ55_3G008600, GQ55_3G404100, GQ55_2G348000
Mostly uncharacterized, incl. Myb/SANT-like DNA-binding domain, and DREPP family: GQ55_9G205600, GQ55_9G512500, GQ55_8G162000, GQ55_5G035500, GQ55_5G113400, GQ55_5G233000, GQ55_5G398800, GQ55_5G434900, GQ55_4G324100, GQ55_2G376200, GQ55_1G117900, GQ55_1G125500, GQ55_1G128300, GQ55_1G228400, GQ55_1G256700, GQ55_1G260900
Mixed, incl. Myb/SANT-like DNA-binding domain, and DREPP family: GQ55_9G512500, GQ55_8G162000, GQ55_5G233000, GQ55_5G398800, GQ55_5G434900, GQ55_2G376200, GQ55_1G117900, GQ55_1G125500, GQ55_1G228400, GQ55_1G256700, GQ55_1G260900
Mixed, incl. DREPP family, and Myb/SANT-like DNA-binding domain: GQ55_8G162000, GQ55_2G376200, GQ55_1G125500, GQ55_1G228400, GQ55_1G260900
Mixed, incl. GATA zinc finger, and Serine/threonine phosphatases, family 2C, catalytic domain: GQ55_9G014100, GQ55_9G089700, GQ55_9G462700, GQ55_2G398500, GQ55_2G433000
FHY3/FAR1 family, and FAR1 DNA binding domain: GQ55_9G142900, GQ55_9G173400, GQ55_9G241200, GQ55_9G281600, GQ55_9G362800, GQ55_9G488300, GQ55_9G538600, GQ55_8G009600, GQ55_8G086000, GQ55_8G115900, GQ55_8G201000, GQ55_7G035300, GQ55_7G035200, GQ55_7G163400, GQ55_7G209100, GQ55_6G063000, GQ55_6G087000, GQ55_6G134700, GQ55_6G153400, GQ55_6G182000, GQ55_6G189600, GQ55_6G191900, GQ55_6G191800, GQ55_5G035400, GQ55_5G036400, GQ55_5G235200, GQ55_5G369600, GQ55_5G389500, GQ55_5G448700, GQ55_5G451200, GQ55_5G505400, GQ55_5G513500, GQ55_4G017500, GQ55_4G050500, GQ55_4G194900, GQ55_4G215300, GQ55_4G225900, GQ55_4G234000, GQ55_3G025700, GQ55_3G058900, GQ55_3G289800, GQ55_3G324100, GQ55_3G425600, GQ55_3G488300, GQ55_2G045700, GQ55_2G045900, GQ55_2G073400, GQ55_2G205000, GQ55_2G401100, GQ55_1G120900, GQ55_1G166700, GQ55_1G258900
FHY3/FAR1 family, and FAR1 DNA binding domain: GQ55_9G142900, GQ55_9G173400, GQ55_9G241200, GQ55_9G281600, GQ55_9G362800, GQ55_9G488300, GQ55_9G538600, GQ55_8G009600, GQ55_8G086000, GQ55_8G115900, GQ55_8G201000, GQ55_7G035300, GQ55_7G035200, GQ55_7G163400, GQ55_7G209100, GQ55_6G063000, GQ55_6G087000, GQ55_6G134700, GQ55_6G153400, GQ55_6G189600, GQ55_6G191900, GQ55_6G191800, GQ55_5G035400, GQ55_5G036400, GQ55_5G235200, GQ55_5G369600, GQ55_5G389500, GQ55_5G505400, GQ55_5G513500, GQ55_4G050500, GQ55_4G194900, GQ55_4G215300, GQ55_4G225900, GQ55_4G234000, GQ55_3G025700, GQ55_3G058900, GQ55_3G289800, GQ55_3G324100, GQ55_2G045700, GQ55_2G045900, GQ55_1G120900, GQ55_1G166700, GQ55_1G258900
FHY3/FAR1 family, and FAR1 DNA binding domain: GQ55_9G142900, GQ55_9G173400, GQ55_9G241200, GQ55_9G281600, GQ55_9G538600, GQ55_8G009600, GQ55_8G201000, GQ55_7G035300, GQ55_7G035200, GQ55_7G163400, GQ55_7G209100, GQ55_6G063000, GQ55_6G087000, GQ55_6G134700, GQ55_6G153400, GQ55_6G189600, GQ55_6G191900, GQ55_6G191800, GQ55_5G035400, GQ55_5G036400, GQ55_5G235200, GQ55_5G369600, GQ55_5G389500, GQ55_5G513500, GQ55_4G050500, GQ55_4G194900, GQ55_4G215300, GQ55_4G234000, GQ55_3G025700, GQ55_3G289800, GQ55_3G324100, GQ55_2G045700, GQ55_2G045900, GQ55_1G166700, GQ55_1G258900
FHY3/FAR1 family, and FAR1 DNA binding domain: GQ55_9G281600, GQ55_8G201000, GQ55_7G163400, GQ55_6G063000, GQ55_6G087000, GQ55_6G134700, GQ55_6G153400, GQ55_6G189600, GQ55_6G191900, GQ55_5G035400, GQ55_5G369600, GQ55_5G389500, GQ55_5G513500, GQ55_4G050500, GQ55_4G194900, GQ55_4G234000, GQ55_3G289800, GQ55_3G324100, GQ55_2G045700, GQ55_2G045900, GQ55_1G166700
FHY3/FAR1 family, and FAR1 DNA binding domain: GQ55_8G201000, GQ55_6G153400, GQ55_6G189600, GQ55_6G191900, GQ55_5G035400, GQ55_5G369600, GQ55_5G513500, GQ55_4G194900, GQ55_4G234000, GQ55_3G289800, GQ55_3G324100, GQ55_2G045700, GQ55_1G166700
FHY3/FAR1 family, and FAR1 DNA binding domain: GQ55_8G201000, GQ55_6G189600, GQ55_5G035400, GQ55_4G234000, GQ55_3G324100, GQ55_2G045700, GQ55_1G166700
FAR1 DNA binding domain, and Transcription factor SAC51-like: GQ55_9G142900, GQ55_9G173400, GQ55_9G241200, GQ55_9G538600, GQ55_8G009600, GQ55_7G035300, GQ55_7G035200, GQ55_7G209100, GQ55_6G191800, GQ55_5G235200, GQ55_4G215300, GQ55_1G258900
Transcription factor SAC51-like, and FAR1 DNA binding domain: GQ55_9G142900, GQ55_9G173400, GQ55_9G538600, GQ55_8G009600, GQ55_6G191800, GQ55_5G235200, GQ55_1G258900
Mixed, incl. WPP domain-interacting tail-anchored protein, and Protein DA1: GQ55_9G156300, GQ55_8G031300, GQ55_5G541600, GQ55_3G453400, GQ55_1G094600
Regulation of TP53 Activity through Acetylation, and MULE transposase domain: GQ55_9G362800, GQ55_9G488300, GQ55_8G086000, GQ55_5G505400, GQ55_4G225900, GQ55_3G058900
hAT-like transposase, RNase-H fold, and Reverse transcriptase zinc-binding domain: GQ55_5G448700, GQ55_5G451200, GQ55_3G425600, GQ55_3G488300, GQ55_2G073400, GQ55_2G401100
Mixed, incl. THH1/TOM1/TOM3 domain, and MULE transposase domain: GQ55_9G177200, GQ55_9G190800, GQ55_9G638200, GQ55_7G283000, GQ55_6G251000, GQ55_5G405400
Mostly uncharacterized, incl. Munc13 homology 1, and Dullard phosphatase domain, eukaryotic: GQ55_9G032800, GQ55_9G479300, GQ55_9G539500, GQ55_7G021800, GQ55_7G346300, GQ55_6G066400, GQ55_4G192100, GQ55_3G107300, GQ55_2G056100, GQ55_2G087100, GQ55_2G373100, GQ55_2G485600
Mixed, incl. Munc13 homology 1, and Synthesis of Lipoxins (LX): GQ55_9G032800, GQ55_7G346300, GQ55_6G066400, GQ55_4G192100, GQ55_2G087100
Mixed, incl. Dullard phosphatase domain, eukaryotic, and Response to freezing: GQ55_9G539500, GQ55_7G021800, GQ55_3G107300, GQ55_2G056100, GQ55_2G373100, GQ55_2G485600
Mixed, incl. Lamin-B receptor of TUDOR domain, and Sin3, C-terminal: GQ55_9G140000, GQ55_7G245400, GQ55_6G087600, GQ55_6G125400, GQ55_6G127000, GQ55_5G449300, GQ55_5G534400
Mostly uncharacterized, incl. Metallothionein, and Cytochrome c oxidase subunit VII: GQ55_9G103900, GQ55_9G142200, GQ55_9G402100, GQ55_9G569500, GQ55_8G009400, GQ55_8G101500, GQ55_8G223400, GQ55_8G226400, GQ55_8G260600, GQ55_7G030900, GQ55_7G077200, GQ55_7G107500, GQ55_7G112900, GQ55_6G268000, GQ55_6G275100, GQ55_5G057800, GQ55_5G074400, GQ55_5G086300, GQ55_5G087300, GQ55_5G093900, GQ55_5G477600, GQ55_5G485500, GQ55_4G106500, GQ55_4G194800, GQ55_4G238100, GQ55_4G323000, GQ55_3G008300, GQ55_3G014600, GQ55_3G131300, GQ55_3G189700, GQ55_3G213300, GQ55_3G215000, GQ55_3G242900, GQ55_3G244500, GQ55_3G443800, GQ55_3G443900, GQ55_3G444000, GQ55_3G483500, GQ55_2G016500, GQ55_2G048400, GQ55_2G195200, GQ55_2G398000, GQ55_2G407900, GQ55_2G441000, GQ55_2G457200, GQ55_1G001700, GQ55_1G022600, GQ55_1G235600, GQ55_1G290700, GQ55_1G293100, GQ55_1G349600, GQ55_1G419300, GQ55_1G442700
Mostly uncharacterized, incl. Metallothionein, and Cytochrome c oxidase subunit VII: GQ55_9G103900, GQ55_9G142200, GQ55_9G402100, GQ55_9G569500, GQ55_8G009400, GQ55_8G223400, GQ55_8G226400, GQ55_8G260600, GQ55_7G030900, GQ55_7G077200, GQ55_7G107500, GQ55_7G112900, GQ55_6G268000, GQ55_6G275100, GQ55_5G057800, GQ55_5G074400, GQ55_5G086300, GQ55_5G093900, GQ55_5G477600, GQ55_4G106500, GQ55_4G194800, GQ55_4G238100, GQ55_4G323000, GQ55_3G008300, GQ55_3G014600, GQ55_3G131300, GQ55_3G189700, GQ55_3G215000, GQ55_3G242900, GQ55_3G244500, GQ55_3G443800, GQ55_3G443900, GQ55_3G444000, GQ55_3G483500, GQ55_2G016500, GQ55_2G048400, GQ55_2G195200, GQ55_2G441000, GQ55_2G457200, GQ55_1G001700, GQ55_1G022600, GQ55_1G235600, GQ55_1G290700, GQ55_1G293100, GQ55_1G349600, GQ55_1G419300, GQ55_1G442700
Mostly uncharacterized, incl. Metallothionein, and Cytochrome c oxidase subunit VII: GQ55_9G103900, GQ55_9G402100, GQ55_9G569500, GQ55_8G009400, GQ55_8G223400, GQ55_8G226400, GQ55_8G260600, GQ55_7G030900, GQ55_7G077200, GQ55_7G107500, GQ55_7G112900, GQ55_6G268000, GQ55_5G093900, GQ55_5G477600, GQ55_4G194800, GQ55_4G238100, GQ55_3G008300, GQ55_3G189700, GQ55_3G215000, GQ55_3G242900, GQ55_3G244500, GQ55_3G443800, GQ55_3G443900, GQ55_3G444000, GQ55_3G483500, GQ55_2G016500, GQ55_2G048400, GQ55_2G195200, GQ55_2G441000, GQ55_2G457200, GQ55_1G022600, GQ55_1G235600, GQ55_1G290700, GQ55_1G293100, GQ55_1G349600, GQ55_1G419300, GQ55_1G442700
Cell-matrix adhesion, and Filamin/ABP280 repeat: GQ55_5G329100, GQ55_5G491400, GQ55_3G355600, GQ55_3G357600, GQ55_2G261400
Mixed, incl. Metallothionein, and ATG8-interacting protein 1/2: GQ55_9G569500, GQ55_8G223400, GQ55_8G260600, GQ55_7G030900, GQ55_7G077200, GQ55_7G112900, GQ55_6G268000, GQ55_5G093900, GQ55_5G477600, GQ55_4G194800, GQ55_3G189700, GQ55_3G242900, GQ55_3G443800, GQ55_3G443900, GQ55_3G444000, GQ55_3G483500, GQ55_2G016500, GQ55_2G195200, GQ55_1G293100, GQ55_1G349600
Mixed, incl. Metallothionein, and Cytochrome c oxidase subunit VII: GQ55_8G223400, GQ55_7G077200, GQ55_6G268000, GQ55_5G093900, GQ55_5G477600, GQ55_4G194800, GQ55_3G189700, GQ55_3G242900, GQ55_3G443800, GQ55_3G443900, GQ55_3G444000, GQ55_2G016500, GQ55_1G293100
Mixed, incl. Metallothionein, and MORF/ORRM1/DAG-like: GQ55_8G223400, GQ55_7G077200, GQ55_6G268000, GQ55_5G477600, GQ55_3G189700, GQ55_3G242900, GQ55_3G443900, GQ55_2G016500
Mixed, incl. Cytochrome c oxidase subunit VII, and Metallothionein: GQ55_5G093900, GQ55_4G194800, GQ55_3G443800, GQ55_3G444000, GQ55_1G293100
Mixed, incl. Cytochrome c oxidase subunit VII, and UV radiation resistance protein/autophagy-related protein 14: GQ55_9G103900, GQ55_9G402100, GQ55_8G009400, GQ55_8G226400, GQ55_4G238100, GQ55_3G008300, GQ55_3G215000, GQ55_3G244500, GQ55_2G048400, GQ55_2G441000, GQ55_2G457200, GQ55_1G022600, GQ55_1G419300
Mixed, incl. Cytochrome c oxidase subunit VII, and UV radiation resistance protein/autophagy-related protein 14: GQ55_9G103900, GQ55_4G238100, GQ55_3G215000, GQ55_2G441000, GQ55_2G457200, GQ55_1G022600, GQ55_1G419300
Mixed, incl. Calcium sensing receptor, plant, and Tryptophan catabolic process to kynurenine: GQ55_6G275100, GQ55_5G057800, GQ55_5G074400, GQ55_5G086300, GQ55_3G131300, GQ55_1G001700
Mostly uncharacterized, incl. Ricin B-like lectin EULS3-like, and Flowering-promoting factor 1: GQ55_9G008300, GQ55_9G017300, GQ55_9G124900, GQ55_9G557600, GQ55_9G623200, GQ55_8G251600, GQ55_7G056200, GQ55_7G161200, GQ55_7G178600, GQ55_7G260100, GQ55_6G023800, GQ55_6G095600, GQ55_6G097800, GQ55_6G174000, GQ55_5G028500, GQ55_5G166400, GQ55_5G445200, GQ55_5G523400, GQ55_5G525500, GQ55_4G002900, GQ55_4G057500, GQ55_4G237700, GQ55_4G280500, GQ55_3G076500, GQ55_3G209600, GQ55_3G231200, GQ55_3G258600, GQ55_3G281800, GQ55_3G310900, GQ55_3G487000, GQ55_2G131900, GQ55_2G318400, GQ55_2G478100, GQ55_1G205600, GQ55_1G240600, GQ55_1G375300, GQ55_1G437200
Mixed, incl. Ricin B-like lectin EULS3-like, and Flowering-promoting factor 1: GQ55_9G008300, GQ55_9G017300, GQ55_9G623200, GQ55_8G251600, GQ55_7G056200, GQ55_7G161200, GQ55_7G178600, GQ55_7G260100, GQ55_6G023800, GQ55_6G095600, GQ55_6G174000, GQ55_5G028500, GQ55_5G166400, GQ55_5G445200, GQ55_5G523400, GQ55_5G525500, GQ55_4G057500, GQ55_4G237700, GQ55_4G280500, GQ55_3G076500, GQ55_3G209600, GQ55_3G231200, GQ55_3G258600, GQ55_3G281800, GQ55_3G310900, GQ55_3G487000, GQ55_2G318400, GQ55_2G478100, GQ55_1G205600, GQ55_1G240600, GQ55_1G375300, GQ55_1G437200
Mixed, incl. Ricin B-like lectin EULS3-like, and Flowering-promoting factor 1: GQ55_9G017300, GQ55_7G056200, GQ55_7G161200, GQ55_7G178600, GQ55_6G095600, GQ55_5G028500, GQ55_5G445200, GQ55_5G525500, GQ55_4G057500, GQ55_4G237700, GQ55_4G280500, GQ55_3G076500, GQ55_3G231200, GQ55_3G258600, GQ55_3G487000, GQ55_2G478100, GQ55_1G205600, GQ55_1G375300
